Sulfur metabolism in Acinetobacter guillouiae MSP4 18
Subsystem of AGORA2 Acinetobacter guillouiae MSP4 18, a genome-scale metabolic model of Acinetobacter guillouiae MSP4 18, version 2.01. It holds 7 reactions and 14 genes.

reaction | equation | compartment | EC | gene rule | PMID
SADT2: Sulfate adenyltransferase | ATP + GTP + H2O + sulfate => 5-adenylyl sulfate(2-) + GDP + phosphate + Diphosphate | cytosol | 2.7.7.4 | L291_RS06360 and L291_RS06355 | -
AMPSO3OX: AMP,sulfite:(FAD) oxidoreductase | AMP + FAD + 2 H+ + Sulfite <=> 5-adenylyl sulfate(2-) + FADH2 | cytosol | 1.8.99.2 | - | -
SULR: sulfite reductase (NADPH2) | 3 H2O + Hydrogen sulfide + 3 NADP+ <=> 5 H+ + 3 NADPH + Sulfite | cytosol | 1.8.2.2 | unknown gene and L291_RS12075 | -
TAUDO: Taurine dioxygenase | 2-Oxoglutarate + O2 + Taurine => Aminoacetaldehyde + CO2 + H+ + Sulfite + Succinate | cytosol | 1.14.11.17 | L291_RS21260 | -
TFMO2: FMN-dependent monooxygenase taurine | Reduced FMN + O2 + Taurine => Aminoacetaldehyde + FMN + H2O + H+ + Sulfite | cytosol | - | L291_RS17305 or L291_RS13295 or L291_RS13330 or L291_RS13195 or L291_RS13250 | -
PAAMOR: AMP,sulfite:thioredoxin-disulfide oxidoreductase(adenosine-5-phosphosulfate-forming) | H2O + Phosphoadenosine phosphosulfate + Reduced thioredoxin => AMP + 2 H+ + phosphate + Sulfite + Oxidized thioredoxin | cytosol | 1.8.4.10 | L291_RS13550 and L291_RS13550 | -
TRDRr: Thioredoxin reductase (EC 1.8.1.9) | H+ + NADPH + Oxidized thioredoxin <=> NADP+ + Reduced thioredoxin | cytosol | 1.8.1.9 | L291_RS22575 or L291_RS03830 or L291_RS18215 or L291_RS13690 | -

Genes: L291_RS13550, L291_RS06360, L291_RS06355, L291_RS12075, L291_RS21260, L291_RS17305, L291_RS13295, L291_RS13330, L291_RS13195, L291_RS13250, L291_RS22575, L291_RS03830, L291_RS18215, L291_RS13690